Pathway: Lysine biosynthesis - Pseudomonas stagnisoli
KEGG pathway pstp00300
Organism: Pseudomonas stagnisoli (Prokaryotes > Bacteria > other Gammaproteobacteria > Pseudomonas)
Projected from a reference pathway through KEGG orthologs, so not all of it need apply to this organism.
Only part of this genome's gene assignments is listed here.
Class: Metabolism > Amino acid metabolism

## Lysine biosynthesis, succinyl-DAP pathway, aspartate => lysine (module M00016, complete in this genome)
(1) L-Aspartate => 4-Phospho-L-aspartate. Reaction R00480.
(2) 4-Phospho-L-aspartate => L-Aspartate 4-semialdehyde. L-Aspartate 4-semialdehyde + Orthophosphate + NADP+ <=> 4-Phospho-L-aspartate + NADPH + H+ (R02291, EC 1.2.1.11). Catalysed by aspartate-semialdehyde dehydrogenase: asd (ACOAPY_08585).
(3) L-Aspartate 4-semialdehyde => (2S,4S)-4-Hydroxy-2,3,4,5-tetrahydrodipicolinate. Reaction R10147.
(4) (2S,4S)-4-Hydroxy-2,3,4,5-tetrahydrodipicolinate => 2,3,4,5-Tetrahydrodipicolinate. 2,3,4,5-Tetrahydrodipicolinate + NAD+ + H2O <=> (2S,4S)-4-Hydroxy-2,3,4,5-tetrahydrodipicolinate + NADH + H+ (R04198, EC 1.17.1.8). Catalysed by 4-hydroxy-tetrahydrodipicolinate reductase: dapB (ACOAPY_04935). Alternatively: 2,3,4,5-Tetrahydrodipicolinate + NADP+ + H2O <=> (2S,4S)-4-Hydroxy-2,3,4,5-tetrahydrodipicolinate + NADPH + H+ (R04199, EC 1.17.1.8). Catalysed by 4-hydroxy-tetrahydrodipicolinate reductase: dapB.
(5) 2,3,4,5-Tetrahydrodipicolinate => N-Succinyl-2-L-amino-6-oxoheptanedioate. Succinyl-CoA + 2,3,4,5-Tetrahydrodipicolinate + H2O <=> CoA + N-Succinyl-2-L-amino-6-oxoheptanedioate (R04365, EC 2.3.1.117). Catalysed by 2,3,4,5-tetrahydropyridine-2,6-dicarboxylate N-succinyltransferase: dapD (ACOAPY_16055).
(6) N-Succinyl-2-L-amino-6-oxoheptanedioate <=> N-Succinyl-LL-2,6-diaminoheptanedioate. Reaction R04475.
(7) N-Succinyl-LL-2,6-diaminoheptanedioate => LL-2,6-Diaminoheptanedioate. Reaction R02734.
(8) LL-2,6-Diaminoheptanedioate <=> meso-2,6-Diaminoheptanedioate (R02735, EC 5.1.1.7). Catalysed by diaminopimelate epimerase: dapF (ACOAPY_02070).
(9) meso-2,6-Diaminoheptanedioate => L-Lysine. Reaction R00451.

## Modules complete in this genome
* Lysine biosynthesis, succinyl-DAP pathway, aspartate => lysine (M00016)
